Pentose phosphate pathway in unclassified Clostridiales 5 (metagenomic species pangenome msp_0723)
Subsystem of Gut microbiome atlas model msp_0723, a genome-scale metabolic model of unclassified Clostridiales 5 (metagenomic species pangenome msp_0723). It holds 15 reactions.
The model file names no subsystems; reactions are grouped by the subsystem or pathway that their identifiers have in BiGG, VMH, KEGG or MetaCyc, so a group may be only a fragment of its pathway.

reaction | equation | compartment | EC | gene rule | PMID
rxn00772: ATP:D-ribose 5-phosphotransferase | ATP + D-Ribose → ADP + ribose-5-phosphate | cytosol | 2.7.1.15 | - | -
rxn00770: ATP:D-ribose-5-phosphate pyrophosphotransferase | ATP + ribose-5-phosphate → AMP + PRPP | cytosol | 2.7.6.1 | - | -
rxn00777: D-Ribose-5-phosphate ketol-isomerase | ribose-5-phosphate ⇌ D-Ribulose5-phosphate | cytosol | 5.3.1.6 | - | -
rxn01116: D-Ribulose-5-phosphate 3-epimerase | D-Ribulose5-phosphate ⇌ D-Xylulose5-phosphate | cytosol | 5.1.3.1 | - | -
rxn00778: D-Ribose 1,5-phosphomutase | Ribose 1-phosphate ⇌ ribose-5-phosphate | cytosol | 5.4.2.2, 5.4.2.7 | - | -
rxn01108: beta-D-Glucose:NAD+ 1-oxoreductase | NAD + beta-D-Glucose ⇌ NADH + H+ + Gluconolactone | cytosol | 1.1.1.47 | - | -
rxn01109: beta-D-Glucose:NADP+ 1-oxoreductase | NADP + beta-D-Glucose ⇌ NADPH + H+ + Gluconolactone | cytosol | 1.1.1.47 | - | -
rxn01123: ATP:2-dehydro-3-deoxy-D-gluconate 6-phosphotransferase | ATP + 2-keto-3-deoxygluconate → ADP + 2-Keto-3-deoxy-6-phosphogluconate | cytosol | 2.7.1.45 | - | -
rxn01275: ATP:D-Gluconate 6-phosphotransferase | ATP + GLCN → ADP + 6-Phospho-D-gluconate | cytosol | 2.7.1.12 | - | -
rxn01476: 6-Phospho-D-glucono-1,5-lactone lactonohydrolase | H2O + 6-phospho-D-glucono-1-5-lactone → H+ + 6-Phospho-D-gluconate | cytosol | 3.1.1.31 | - | -
rxn01986: 2-Deoxy-D-ribose 1-phosphate 1,5-phosphomutase | deoxyribose-1-phosphate ⇌ deoxyribose-5-phosphate | cytosol | 5.4.2.7 | - | -
rxn00784: 2-Deoxy-D-ribose-5-phosphate acetaldehyde-lyase | deoxyribose-5-phosphate ⇌ Acetaldehyde + Glyceraldehyde3-phosphate | cytosol | 4.1.2.4 | - | -
rxn01200: Sedoheptulose-7-phosphate:D-glyceraldehyde-3-phosphate | Glyceraldehyde3-phosphate + Sedoheptulose7-phosphate → ribose-5-phosphate + D-Xylulose5-phosphate | cytosol | 2.2.1.1 | - | -
rxn01987: Deoxyribokinase | ADP + deoxyribose-5-phosphate ⇌ ATP + Thyminose | cytosol | 2.7.1.15 | - | -
rxn08647: glycerate kinase | ATP + Glycerate → ADP + 2-Phospho-D-glycerate | cytosol | 2.7.1.31 | - | -